# RECK
Organism: Bos taurus

Ligands in cell-cell communication lists:
MMP9 (Matrix metalloproteinase-9): listed by ConnectomeDB2025; inferred from the human pair; PMID 29874120
WNT7A: listed by ConnectomeDB2025; inferred from the human pair; PMID 30304675
WNT7B: listed by ConnectomeDB2025; inferred from the human pair; PMID 30304675